Methionine and cysteine metabolism in Streptococcus pneumoniae 70585
Subsystem of AGORA2 Streptococcus pneumoniae 70585, a genome-scale metabolic model of Streptococcus pneumoniae 70585, version 2.01. It holds 20 reactions and 21 genes.

- 5 Methyltetrahydropteroyltri L glutamate + S-Adenosyl-L-homocysteine + H+ <=> S-Adenosyl-L-methionine + Tetrahydropteroyltri L glutamate in the cytosol. Methyltransferase (EC 2.1.1.-), encoded by SP70585_RS03200.
- S-Adenosyl-L-homocysteine + H2O <=> Adenine + S-Ribosyl-L-homocysteine in the cytosol. S-adenosylhomocysteine nucleosidase reversible (EC 3.2.2.9), encoded by SP70585_RS05130 and SP70585_RS05130.
- S-Ribosyl-L-homocysteine => 4,5-dihydroxy-2,3-pentanedione + L-homocysteine in the cytosol. S-ribosylhomocysteine cleavage enzyme (EC 4.4.1.21), encoded by SP70585_RS01985.
- O-Acetyl-L-homoserine + Reduced thioredoxin + thiosulfate(2-) <=> Acetate + H+ + L-homocysteine + Sulfite + Oxidized thioredoxin in the cytosol. O-Acetyl-L-homoserine acetate-lyase (EC 2.5.1.49), encoded by SP70585_RS12540.
- O-Acetyl-L-serine + Reduced thioredoxin + thiosulfate(2-) <=> Acetate + L-cysteine + H+ + Sulfite + Oxidized thioredoxin in the cytosol. cysteine synthase (Thiosulfate) (EC 2.5.1.47), encoded by SP70585_RS11590.
- L-cysteine + H2O => Hydrogen sulfide + Ammonium + Pyruvate in the cytosol. Cysteine Desulfhydrase (EC 4.4.1.1), encoded by SP70585_RS03595.
- O-Acetyl-L-homoserine + Hydrogen sulfide => Acetate + H+ + L-homocysteine in the cytosol. O-acetylhomoserine (thiol)-lyase (EC 2.5.1.49), encoded by 488221.3.1304.peg or 488221.3.1305.peg.
- L-homocysteine + L-serine => L-cystathionine + H2O in the cytosol. Cystathionine Beta-Synthase (EC 4.2.1.22), encoded by 488221.3.2367_5.peg.
- L-cystathionine + H2O => L-homocysteine + Ammonium + Pyruvate in the cytosol. cystathionine b-lyase (EC 4.4.1.8), encoded by 488221.3.753_18.peg.
- 5 Methyltetrahydropteroyltri L glutamate + L-homocysteine => L-methionine + Tetrahydropteroyltri L glutamate in the cytosol. 5 methyltetrahydropteroyltriglutamate homocysteine S methyltransferase (EC 2.1.1.14), encoded by 488221.3.663_18.peg.
- ATP + H2O + L-methionine => S-Adenosyl-L-methionine + phosphate + Diphosphate in the cytosol. Methionine Adenosyltransferase (EC 2.5.1.6), encoded by SP70585_RS03970.
- L-Methionine Sulfoxide + Reduced thioredoxin <=> H2O + L-methionine + Oxidized thioredoxin in the cytosol. L-methionine-S-oxide reductase, reversible (EC 1.8.4.13, 1.8.4.14), encoded by SP70585_RS03525 or SP70585_RS06925.
- L-cysteine + O-Succinyl-L-homoserine <=> L-cystathionine + H+ + Succinate in the cytosol. O-succinylhomoserine lyase reversible (EC 4.2.99.9), encoded by SP70585_RS07740.
- O-Acetyl-L-serine + Hydrogen sulfide => Acetate + L-cysteine + H+ in the cytosol. cysteine synthase (EC 2.5.1.47), encoded by 488221.3.2367_5.peg.
- O-Acetyl-L-homoserine + L-cysteine => Acetate + L-cystathionine + H+ in the cytosol. O-Acetyl-L-homoserine succinate-lyase (adding cysteine) (EC 2.5.1.48), encoded by 488221.3.1613.peg.
- Hydrogen sulfide + O-Succinyl-L-homoserine => H+ + L-homocysteine + Succinate in the cytosol. O-succinylhomoserine lyase (H2S), irreversible (EC 4.2.99.9), encoded by SP70585_RS12540.
- L-homoserine + Succinyl-CoA => CoA + O-Succinyl-L-homoserine in the cytosol. homoserine O-succinyltransferase (EC 2.3.1.46), encoded by 488221.3.1667.peg.
- H2O + O-Succinyl-L-homoserine => 2-Oxobutanoate + H+ + Ammonium + Succinate in the cytosol. O-succinylhomoserine lyase (elimination), encoded by SP70585_RS07740.
- Acetyl-CoA + L-serine => O-Acetyl-L-serine + CoA in the cytosol. Serine acetyltransferase (EC 2.3.1.30), encoded by 488221.3.2231_3.peg or 488221.3.666_1.peg.
- L-serine => Ammonium + Pyruvate in the cytosol. L-Serine Ammonia-Lyase Ec:4.3.1.17, encoded by SP70585_RS00820 and SP70585_RS00815.

Genes: SP70585_RS03200, SP70585_RS05130, 488221.3.1304.peg, 488221.3.1305.peg, SP70585_RS12540, SP70585_RS03595, 488221.3.2367_5.peg, SP70585_RS11590, 488221.3.753_18.peg, 488221.3.1667.peg, SP70585_RS03970, 488221.3.1613.peg, SP70585_RS03525, SP70585_RS06925, 488221.3.663_18.peg, SP70585_RS01985, 488221.3.2231_3.peg, 488221.3.666_1.peg, SP70585_RS07740, SP70585_RS00820, SP70585_RS00815